CTP biosynthesis via de novo pathway in Phytoactinopolyspora alkaliphila

Class: Pyrimidine metabolism. Proteins placed by automatic annotation (unreviewed entries).

Sub-pathway: UDP from UMP (UMPK route)
Step 1 of 1: UMP kinase (EC 2.7.4.22). Genes: pyrH (G1H11_16695, A0A6N9YPH3)
  UMP + ATP = UDP + ADP [RHEA:24400]

Sub-pathway: CTP from UDP
Step 2 of 2: CTP synthase (glutamine hydrolyzing) (EC 6.3.4.2). Genes: pyrG (G1H11_23845, A0A6N9YU52)
  UTP + L-glutamine + ATP + H2O = CTP + L-glutamate + ADP + phosphate + 2 H(+) [RHEA:26426]
  L-glutamine + H2O = L-glutamate + NH4(+) [RHEA:15889]
  UTP + NH4(+) + ATP = CTP + ADP + phosphate + 2 H(+) [RHEA:16597]
